Valine, leucine and isoleucine biosynthesis - Desulfosporosinus meridiei
KEGG pathway dmi00290
Organism: Desulfosporosinus meridiei (Prokaryotes > Bacteria > Clostridia > Desulfosporosinus)
The steps and any description are KEGG's general ones. This genome's genes are matched to them by orthology.
Class: Metabolism > Amino acid metabolism

Valine/isoleucine biosynthesis, pyruvate => valine / 2-oxobutanoate => isoleucine (module M00019, complete in this genome):
1. Pyruvate => (S)-2-Acetolactate. (S)-2-Acetolactate + CO2 <=> 2 Pyruvate (R00226, EC 2.2.1.6). Catalysed by acetolactate synthase I/II/III large subunit: Desmer_2797, Desmer_3133, Desmer_3333, Desmer_3952; acetolactate synthase I/III small subunit: Desmer_2796, Desmer_3132, Desmer_3334.
2. (S)-2-Acetolactate <=> 3-Hydroxy-3-methyl-2-oxobutanoic acid (R05071, EC 1.1.1.86). Catalysed by ketol-acid reductoisomerase: Desmer_2795.
3. 3-Hydroxy-3-methyl-2-oxobutanoic acid <=> (R)-2,3-Dihydroxy-3-methylbutanoate. (R)-2,3-Dihydroxy-3-methylbutanoate + NADP+ <=> 3-Hydroxy-3-methyl-2-oxobutanoic acid + NADPH + H+ (R04440, EC 1.1.1.86). Catalysed by ketol-acid reductoisomerase: Desmer_2795.
  Alternative to steps 2-3: (S)-2-Acetolactate => (R)-2,3-Dihydroxy-3-methylbutanoate. (R)-2,3-Dihydroxy-3-methylbutanoate + NADP+ <=> (S)-2-Acetolactate + NADPH + H+ (R04439, EC 1.1.1.86). Catalysed by ketol-acid reductoisomerase: Desmer_2795.
4. (R)-2,3-Dihydroxy-3-methylbutanoate => 3-Methyl-2-oxobutanoic acid. (R)-2,3-Dihydroxy-3-methylbutanoate <=> 3-Methyl-2-oxobutanoic acid + H2O (R04441, EC 4.2.1.9). Catalysed by dihydroxy-acid dehydratase: Desmer_2809.
5. 3-Methyl-2-oxobutanoic acid => L-Valine. L-Valine + 2-Oxoglutarate <=> 3-Methyl-2-oxobutanoic acid + L-Glutamate (R01214, EC 2.6.1.42). Catalysed by branched-chain amino acid aminotransferase: Desmer_1477, Desmer_2798.
6. New starting compound: 2-Oxobutanoate => (S)-2-Aceto-2-hydroxybutanoate. Pyruvate + 2-Oxobutanoate <=> (S)-2-Aceto-2-hydroxybutanoate + CO2 (R08648, EC 2.2.1.6). Catalysed by acetolactate synthase I/II/III large subunit: Desmer_2797, Desmer_3133, Desmer_3333, Desmer_3952; acetolactate synthase I/III small subunit: Desmer_2796, Desmer_3132, Desmer_3334.
7. (S)-2-Aceto-2-hydroxybutanoate <=> (R)-3-Hydroxy-3-methyl-2-oxopentanoate (R05069, EC 1.1.1.86). Catalysed by ketol-acid reductoisomerase: Desmer_2795.
8. (R)-3-Hydroxy-3-methyl-2-oxopentanoate <=> (R)-2,3-Dihydroxy-3-methylpentanoate. (R)-2,3-Dihydroxy-3-methylpentanoate + NADP+ <=> (R)-3-Hydroxy-3-methyl-2-oxopentanoate + NADPH + H+ (R05068, EC 1.1.1.86). Catalysed by ketol-acid reductoisomerase: Desmer_2795.
9. (R)-2,3-Dihydroxy-3-methylpentanoate => (S)-3-Methyl-2-oxopentanoic acid. (R)-2,3-Dihydroxy-3-methylpentanoate <=> (S)-3-Methyl-2-oxopentanoic acid + H2O (R05070, EC 4.2.1.9). Catalysed by dihydroxy-acid dehydratase: Desmer_2809.
10. (S)-3-Methyl-2-oxopentanoic acid => L-Isoleucine. L-Isoleucine + 2-Oxoglutarate <=> (S)-3-Methyl-2-oxopentanoic acid + L-Glutamate (R02199, EC 2.6.1.42). Catalysed by branched-chain amino acid aminotransferase: Desmer_1477, Desmer_2798.

Leucine biosynthesis, 2-oxoisovalerate => 2-oxoisocaproate (module M00432, complete in this genome):
1. 3-Methyl-2-oxobutanoic acid + Acetyl-CoA => alpha-Isopropylmalate. alpha-Isopropylmalate + CoA <=> Acetyl-CoA + 3-Methyl-2-oxobutanoic acid + H2O (R01213, EC 2.3.3.13). Catalysed by 2-isopropylmalate synthase: Desmer_2794, Desmer_3629, Desmer_4199.
2. alpha-Isopropylmalate <=> (2R,3S)-3-Isopropylmalate. alpha-Isopropylmalate <=> 2-Isopropylmaleate + H2O (R03968, EC 4.2.1.33). Catalysed by 3-isopropylmalate/(R)-2-methylmalate dehydratase large subunit: Desmer_2275; 3-isopropylmalate/(R)-2-methylmalate dehydratase small subunit: Desmer_2276. Then: (2R,3S)-3-Isopropylmalate <=> 2-Isopropylmaleate + H2O (R04001, EC 4.2.1.33). Catalysed by 3-isopropylmalate/(R)-2-methylmalate dehydratase large subunit: Desmer_2275; 3-isopropylmalate/(R)-2-methylmalate dehydratase small subunit: Desmer_2276.
3. (2R,3S)-3-Isopropylmalate => 4-Methyl-2-oxopentanoate. (2R,3S)-3-Isopropylmalate + NAD+ <=> (2S)-2-Isopropyl-3-oxosuccinate + NADH + H+ (R04426, EC 1.1.1.85). Catalysed by 3-isopropylmalate dehydrogenase: Desmer_2793. Then: 4-Methyl-2-oxopentanoate + CO2 <=> (2S)-2-Isopropyl-3-oxosuccinate (R01652). Non-enzymatic.

Isoleucine biosynthesis, pyruvate => 2-oxobutanoate (module M00535, partly present):
1. Pyruvate => (R)-2-Methylmalate. Reaction R07399. No gene is listed for this step.
2. (R)-2-Methylmalate => 2-Methylmaleate. (R)-2-Methylmalate <=> 2-Methylmaleate + H2O (R03896, EC 4.2.1.35). Catalysed by 3-isopropylmalate/(R)-2-methylmalate dehydratase large subunit: Desmer_2275; 3-isopropylmalate/(R)-2-methylmalate dehydratase small subunit: Desmer_2276.
3. 2-Methylmaleate => D-erythro-3-Methylmalate. 2-Methylmaleate + H2O <=> D-erythro-3-Methylmalate (R03898, EC 4.2.1.35). Catalysed by 3-isopropylmalate/(R)-2-methylmalate dehydratase large subunit: Desmer_2275; 3-isopropylmalate/(R)-2-methylmalate dehydratase small subunit: Desmer_2276.
4. D-erythro-3-Methylmalate => 2-Oxobutanoate. 2-Oxobutanoate + CO2 + NADH + H+ <=> D-erythro-3-Methylmalate + NAD+ (R00994, EC 1.1.1.85). Catalysed by 3-isopropylmalate dehydrogenase: Desmer_2793.

Further reactions:
  L-Threonine => 2-Oxobutanoate. L-Threonine <=> 2-Oxobutanoate + Ammonia (R00996, EC 4.3.1.19). Catalysed by threonine dehydratase: Desmer_0671.
  L-Leucine <=> 4-Methyl-2-oxopentanoate. L-Leucine + 2-Oxoglutarate <=> 4-Methyl-2-oxopentanoate + L-Glutamate (R01090, EC 2.6.1.42). Catalysed by branched-chain amino acid aminotransferase: Desmer_1477, Desmer_2798.

Modules complete in this genome:
  Valine/isoleucine biosynthesis, pyruvate => valine / 2-oxobutanoate => isoleucine (M00019)
  Isoleucine biosynthesis, threonine => 2-oxobutanoate => isoleucine (M00570)
  Leucine biosynthesis, 2-oxoisovalerate => 2-oxoisocaproate (M00432)
